Glutathione biosynthesis in Thioclava indica

Class: Sulfur metabolism. Proteins placed by automatic annotation (unreviewed entries).

Sub-pathway: glutathione from L-cysteine and L-glutamate
Step 2 of 2: glutathione synthase (EC 6.3.2.3). Genes: gshB (DT23_04835, A0A074K753)
  gamma-L-glutamyl-L-cysteine + glycine + ATP = glutathione + ADP + phosphate + H(+) [RHEA:13557]
